Organism: Ovis aries

Ligands in cell-cell communication lists:
1. ENSOARG00020001975: listed by ConnectomeDB2025; inferred from the human pair; PMID 36178190
2. MDK: listed by ConnectomeDB2025; inferred from the human pair; PMID 36178190
3. TAFA2: listed by ConnectomeDB2025; inferred from the human pair; PMID 36178190
4. TAFA5: listed by ConnectomeDB2025; inferred from the human pair; PMID 36178190

Receptor: RNF167